Organism: Acinetobacter marinus. Proteins placed by automatic annotation (unreviewed entries).

Sub-pathway: CoA from (R)-pantothenate
Step 1 of 5: pantothenate kinase (EC 2.7.1.33). Genes: coaX (SAMN05421749_10779, A0A1G6MNP6)
  (R)-pantothenate + ATP = (R)-4'-phosphopantothenate + ADP + H(+) [RHEA:16373]
Step 3 of 5: phosphopantothenoylcysteine decarboxylase (EC 4.1.1.36); phosphopantothenate--cysteine ligase (CTP) (EC 6.3.2.5). Genes: coaBC (SAMN05421749_10376, A0A1G6IKV8)
  N-[(R)-4-phosphopantothenoyl]-L-cysteine + H(+) = (R)-4'-phosphopantetheine + CO2 [RHEA:16793]
  (R)-4'-phosphopantothenate + L-cysteine + CTP = N-[(R)-4-phosphopantothenoyl]-L-cysteine + CMP + diphosphate + H(+) [RHEA:19397]
Step 4 of 5: pantetheine-phosphate adenylyltransferase (EC 2.7.7.3). Genes: coaD (SAMN05421749_104203, A0A1G6KVN4)
  (R)-4'-phosphopantetheine + ATP + H(+) = 3'-dephospho-CoA + diphosphate [RHEA:19801]
Step 5 of 5: dephospho-CoA kinase (EC 2.7.1.24). Genes: coaE (SAMN05421749_102217, A0A1G6HGW3)
  3'-dephospho-CoA + ATP = ADP + CoA + H(+) [RHEA:18245]

Pathway: coenzyme A biosynthesis (cofactor biosynthesis) in Acinetobacter marinus.
